Gut microbiome atlas model msp_1024: Reactions with no subsystem (part 1 of 2)
Organism: uncultured Selenomonadales bacterium RUG048 (metagenomic species pangenome msp_1024)
412 reactions.

1. Raffinose:raffinose alpha-D-galactosyltransferase, EC 2.4.1.166
   2 Melitose <=> Sucrose + 1F-alpha-D-Galactosylraffinose  (cytosol)

2. CoA:NAD+ oxidoreductase, EC 1.8.1.14
   NADH + H+ + CoA-disulfide => NAD + 2 CoA  (cytosol)

3. Triphosphate phosphohydrolase, EC 3.6.1.25, 3.6.1.1
   Phosphate + PPi => H2O + Triphosphate  (cytosol)

4. ATP:polyphosphate phosphotransferase, EC 2.7.4.1
   ADP + H+ + Triphosphate => ATP + PPi  (cytosol)

5. adenylate kinase (Inorganic triphosphate), EC 2.7.4.3
   AMP + H+ + Triphosphate <=> ADP + PPi  (cytosol)

6. Adenosine 3',5'-bisphosphate 3'(2')-phosphohydrolase, EC 3.1.3.7
   H2O + Adenosine 3-5-bisphosphate => Phosphate + AMP + H+  (cytosol)

7. S-Adenosyl-L-homocysteine aminohydrolase, EC 3.5.4.28
   NH3 + S-Inosyl-L-homocysteine => H2O + S-Adenosyl-homocysteine + H+  (cytosol)

8. S-Adenosyl-L-methionine:uroporphyrin-III C-methyltransferase, EC 2.1.1.107
   2 S-Adenosyl-L-methionine + 2 H+ + Uroporphyrin III <=> 2 S-Adenosyl-homocysteine + Sirohydrochlorin  (cytosol)

9. S-adenosyl-L-methionine:cobalt-factor-II C20-methyltransferase, EC 2.1.1.151
   S-Adenosyl-L-methionine + Cobalt-precorrin 2 <=> S-Adenosyl-homocysteine + H+ + Cobalt-precorrin 3  (cytosol)

10. uroporphyrinogen methyltransferase, EC 2.1.1.107
   2 S-Adenosyl-L-methionine + UroporphyrinogenIII <=> 2 S-Adenosyl-homocysteine + 4 H+ + Sirohydrochlorin  (cytosol)

11. sirohydrochlorin ferrochelatase
   Fe2+ + Sirohydrochlorin <=> 2 H+ + Siroheme  (cytosol)

12. Biomass_Bacteria
   54.613 H2O + 59.98 ATP + 0.001787 NAD + 4.5e-05 NADH + 0.000335 NADPH + 0.000112 NADP + 0.000168 CoA + 0.01128 NH3 + 0.000223 FAD + 0.000223 Pyridoxal phosphate + 0.000223 S-Adenosyl-L-methionine + 0.000279 Acetyl-CoA + 0.2557 L-Glutamate + 0.000223 Heme + 0.003008 Mn2+ + 0.5953 Glycine + 0.003008 Zn2+ + 0.4991 L-Alanine + 0.2091 GTP + 0.3334 L-Lysine + 0.2342 L-Aspartate + 0.000223 GSH + 0.00376 Sulfate + 0.2874 L-Arginine + 0.1298 CTP + 0.2557 L-Glutamine + 0.2097 L-Serine + 0.000223 TPP + 0.003008 Cu2+ + 0.1493 L-Methionine + 0.1401 UTP + 0.004512 Ca2+ + 0.05523 L-Tryptophan + 0.18 L-Phenylalanine + 0.134 L-Tyrosine + 3.1e-05 Malonyl-CoA + 9.8e-05 Succinyl-CoA + 0.08899 L-Cysteine + 0.000223 Tetrahydrofolate + 0.004512 Cl- + 0.4378 L-Leucine + 0.02481 dATP + 0.03327 Putrescine + 0.0921 L-Histidine + 0.000223 5-10-Methylenetetrahydrofolate + 0.2148 L-Proline + 0.2342 L-Asparagine + 0.003008 Co2+ + 0.4119 L-Valine + 0.2465 L-Threonine + 0.000223 10-Formyltetrahydrofolate + 0.000223 Chorismate + 0.000223 Riboflavin + 0.02561 dGTP + 0.007519 Mg + 0.006744 Spermidine + 0.2823 L-Isoleucine + 0.000223 5-Methyltetrahydrofolate + 0.02561 dCTP + 0.02481 TTP + 0.000223 Siroheme + 5.5e-05 Bactoprenyl diphosphate + 0.006767 Fe2+ + 0.006767 fe3 + 0.001345 two linked disacharide tripeptide murein units (uncrosslinked, middle of chain) + 0.000605 two disacharide linked murein units, tripeptide crosslinked tetrapeptide (A2pm->D-ala) (middle of chain) + 0.005381 two linked disacharide tetrapeptide murein units (uncrosslinked, middle of chain) + 0.005448 two disacharide linked murein units, tetrapeptide corsslinked tetrapeptide (A2pm->D-ala) (middle of chain) + 0.000673 three disacharide linked murein units (tetrapeptide crosslinked tetrapeptide (A2pm->D-ala) & tetrapeptide corsslinked tetrapeptide (A2pm->D-ala)) (middle of chain) => 59.81 ADP + 58.8062 Phosphate + 0.7498 PPi + 59.81 H+ + Biomass  (cytosol)

13. 2,3-Diaminopropionate ammonia-lyase, EC 4.3.1.15
   H2O + H+ + 2,3-Diaminopropionate => 2 NH3 + Pyruvate  (cytosol)

14. Cystathionine L-homocysteine-lyase (deaminating), EC 4.4.1.8
   H2O + Cystathionine <=> NH3 + Pyruvate + Homocysteine  (cytosol)

15. 2-Acetolactate pyruvate-lyase (carboxylating), EC 2.2.1.6
   TPP + ALCTT <=> Pyruvate + 2-Hydroxyethyl-ThPP  (cytosol)

16. rxn05938, EC 1.2.7.1
   CoA + Pyruvate + Oxidizedferredoxin => CO2 + Acetyl-CoA + H+ + Reducedferredoxin  (cytosol)

17. Acetyl-CoA:maltose O-acetyltransferase, EC 2.3.1.79
   Acetyl-CoA + Maltose => CoA + Acetyl-maltose  (cytosol)

18. Acyl-CoA:acetate CoA-transferase, EC 2.8.3.8
   Acetate + Acyl-CoA <=> Acetyl-CoA + Alkanate  (cytosol)

19. Acyl-CoA:beta-D-galactoside 6-acetyltransferase, EC 2.3.1.18
   Acetyl-CoA + beta-D-Galactoside => CoA + 6-Acetyl-beta-D-galactoside  (cytosol)

20. Acetyl-CoA:carbon-dioxide ligase (ADP-forming), EC 6.4.1.2
   Acetyl-CoA + Carboxybiotin-carboxyl-carrier protein => Malonyl-CoA + Holo-[carboxylase]  (cytosol)

21. D-glucose O-acetyltransferase, EC 2.3.1.79
   Acetyl-CoA + D-Glucose => CoA + 6-Acetyl-D-glucose  (cytosol)

22. Acetyl-CoA:hexanoate-CoA transferase, EC 2.8.3.8
   Acetyl-CoA + Hexanoate <=> Acetate + Hexanoyl-CoA  (cytosol)

23. O-Acetylhomoserine succinate-lyase (adding cysteine), EC 2.5.1.48
   Selenocysteine + O-Acetylhomoserine <=> Acetate + H+ + Selenocystathionine  (cytosol)

24. Selenocystathionine Lysteine-lyase (deaminating), EC 4.4.1.1
   H2O + Selenocystathionine <=> NH3 + 2-Oxobutyrate + Selenocysteine  (cytosol)

25. (S)-2-Aceto-2-hydroxybutanoate pyruvate-lyase (carboxylating), EC 2.2.1.6
   2-Oxobutyrate + 2-Hydroxyethyl-ThPP => TPP + 2-Aceto-2-hydroxybutanoate  (cytosol)

26. D-xylulose-5-phosphate:thiamin diphosphate, EC 2.2.1.1, 2.2.1.3
   TPP + D-Xylulose5-phosphate <=> Glyceraldehyde3-phosphate + 2-(1,2-Dihydroxyethyl)-TPP  (cytosol)

27. D-Sedoheptulose-7-phosphate:thiamin diphosphate, EC 2.2.1.1
   TPP + Sedoheptulose7-phosphate <=> ribose-5-phosphate + 2-(1,2-Dihydroxyethyl)-TPP  (cytosol)

28. 2-oxobutanoate:ferredoxin 2-oxidoreductase (CoA-propionylating), EC 1.2.7.1, 1.2.7.2
   CoA + 2-Oxobutyrate + Oxidizedferredoxin <=> CO2 + H+ + Propionyl-CoA + Reducedferredoxin  (cytosol)

29. L-Glutamate:ferredoxin oxidoreductase (transaminating), EC 1.4.7.1
   2 L-Glutamate + Oxidizedferredoxin <=> 2-Oxoglutarate + L-Glutamine + 2 H+ + Reducedferredoxin  (cytosol)

30. 4-Hydroxy-L-glutamate:2-oxoglutarate aminotransferase, EC 2.6.1.23, 2.6.1.1
   2-Oxoglutarate + 4-Hydroxy-L-glutamate <=> L-Glutamate + 4-Hydroxy-2-oxoglutarate  (cytosol)

31. 10-Formyltetrahydrofolate:L-glutamate ligase (ADP-forming), EC 6.3.2.12, 6.3.2.17
   ATP + L-Glutamate + 10-Formyltetrahydrofolate => ADP + Phosphate + H+ + 10-Formyl-THF-L-glutamate  (cytosol)

32. 10-Formyltetrahydrofolyl L-glutamate:L-glutamate gamma-ligase, EC 6.3.2.17
   ATP + L-Glutamate + 10-Formyl-THF-L-glutamate => ADP + Phosphate + H+ + 10-Formyl-THF-polyglutamate  (cytosol)

33. Aromatic-amino-acid:2-oxoglutarate aminotransferase, EC 2.6.1.57
   L-Glutamate + Aromatic oxo acid => 2-Oxoglutarate + 3 H+ + Aromatic amino acid  (cytosol)

34. 2-oxoglutarate synthase (rev), EC 1.2.7.3
   CO2 + H+ + Succinyl-CoA + Reducedferredoxin <=> CoA + 2-Oxoglutarate + Oxidizedferredoxin  (cytosol)

35. rxn11732, EC 1.1.1.95
   NADH + 2-Oxoglutarate + H+ => NAD + 2-Hydroxyglutarate  (cytosol)

36. D-Lysine:2-oxoglutarate aminotransferase, EC 2.6.1.21
   2-Oxoglutarate + D-Lysine <=> L-Glutamate + 2-Oxo-6-aminocaproate  (cytosol)

37. (5-Glutamyl)-peptide:amino-acid 5-glutamyltransferase, EC 2.3.2.2
   L-Glutamate + H+ + L-3-Cyanoalanine => H2O + CO2 + gamma-Glutamyl-3-aminopropiononitrile  (cytosol)

38. (5-Glutamyl)-peptide:amino-acid 5-glutamyltransferase, EC 2.3.2.2
   H2O + R-S-Glutathione <=> L-Glutamate + R-S-Alanylglycine  (cytosol)

39. Reduced ferredoxin:H+ oxidoreductase, EC 1.12.7.2
   2 Oxidizedferredoxin + H2 => 2 H+ + 2 Reducedferredoxin  (cytosol)

40. Ferredoxin:NADP+ oxidoreductase, EC 1.18.1.2
   NADP + H+ + Reducedferredoxin <=> NADPH + Oxidizedferredoxin  (cytosol)

41. Ferredoxin:NAD oxidoreductase, EC 1.18.1.3
   NADH + Oxidizedferredoxin => NAD + H+ + Reducedferredoxin  (cytosol)

42. Spermidine acetyltransferase (N8), EC 2.3.1.57
   Acetyl-CoA + Spermidine => CoA + H+ + N8-Acetylspermidine  (cytosol)

43. Spermidine acetyltransferase (spermine), EC 2.3.1.57
   2 Acetyl-CoA + Spermine => 2 CoA + 2 H+ + N1,N12-Diacetylspermine  (cytosol)

44. acetyl-CoA:phosphinothricin N-acetyltransferase, EC 2.3.1.183
   Acetyl-CoA + Phosphinothricin <=> CoA + N-Acetylphinothricin  (cytosol)

45. Phosphoenolpyruvate:protein-L-histidine N-pros-phosphotransferase, EC 2.7.3.9
   Pyruvate + H+ + Protein N-pros-phosphohistidine => Phosphoenolpyruvate + Protein histidine  (cytosol)

46. CTP:pyruvate O2-phosphotransferase, EC 2.7.1.40
   Phosphoenolpyruvate + CDP => Pyruvate + CTP  (cytosol)

47. PDH2, EC 1.2.7.1
   CoA + Pyruvate + FMN + H+ => CO2 + Acetyl-CoA + FMNH2  (cytosol)

48. TMDSf, EC 2.1.1.45
   5-10-Methylenetetrahydrofolate + dUMP + FMNH2 <=> FMN + Tetrahydrofolate + dTMP  (cytosol)

49. 5,6,7,8-Tetrahydrofolate:NAD+ oxidoreductase, EC 1.5.1.3
   NAD + Tetrahydrofolate => NADH + 3 H+ + Folate  (cytosol)

50. 5,6,7,8-Tetrahydrofolate:NADP+ oxidoreductase, EC 1.5.1.3
   NADP + Tetrahydrofolate => NADPH + 3 H+ + Folate  (cytosol)

51. glycine-cleavage system (lipoamide) irreversible, mitochondrial, EC 2.1.2.10
   Tetrahydrofolate + S-aminomethyldihydrolipoamide <=> NH3 + 5-10-Methylenetetrahydrofolate + Dihydrolipoamide  (cytosol)

52. 5-Methyltetrahyfrofolate:(acceptor) oxidoreductase, EC 1.5.1.20, 1.7.99.5
   5-10-Methylenetetrahydrofolate + FADH2 <=> FAD + 5-Methyltetrahydrofolate  (cytosol)

53. 5,10-Methylenetetrahydrofolate:tRNA-UpsiC, EC 2.1.1.74
   5-10-Methylenetetrahydrofolate + FADH2 + tRNA UpsiC => FAD + Tetrahydrofolate + tRNA TpsiC  (cytosol)

54. Dihydrolipoamide:NAD+ oxidoreductase, EC 1.8.1.4
   NAD + Dihydrolipoamide <=> NADH + H+ + Lipoamide  (cytosol)

55. glycine-cleavage complex (lipoamide), mitochondrial, EC 1.4.4.2
   Glycine + H+ + Lipoamide <=> CO2 + S-aminomethyldihydrolipoamide  (cytosol)

56. rxn90004, EC 2.7.1.40
   Pyruvate + dCTP <=> Phosphoenolpyruvate + dCDP  (cytosol)

57. UTP:pyruvate O2-phosphotransferase, EC 2.7.1.40
   UDP + Phosphoenolpyruvate => Pyruvate + UTP  (cytosol)

58. rxn90005, EC 2.7.1.40
   Pyruvate + TTP <=> Phosphoenolpyruvate + dTDP  (cytosol)

59. ITP:pyruvate O2-phosphotransferase, EC 2.7.1.40
   Phosphoenolpyruvate + IDP => Pyruvate + ITP  (cytosol)

60. ITP:D-fructose-6-phosphate 1-phosphotransferase, EC 2.7.1.11
   ITP + D-fructose-6-phosphate => IDP + D-fructose-1,6-bisphosphate  (cytosol)

61. adentylate kinase (ITP), EC 2.7.4.3
   AMP + ITP <=> ADP + IDP  (cytosol)

62. ITP:Sedoheptulose 7-phosphate 1-phosphotransferase, EC 2.7.1.11
   ITP + Sedoheptulose7-phosphate => IDP + Sedoheptulose 1,7-bisphosphate  (cytosol)

63. UTP:D-fructose-6-phosphate 1-phosphotransferase, EC 2.7.1.11
   UTP + D-fructose-6-phosphate => UDP + D-fructose-1,6-bisphosphate  (cytosol)

64. UTP:Sedoheptulose 7-phosphate 1-phosphotransferase, EC 2.7.1.11
   UTP + Sedoheptulose7-phosphate => UDP + Sedoheptulose 1,7-bisphosphate  (cytosol)

65. UDP-N-acetylglucosamine diphosphorylase, EC 2.7.7.23
   UTP + N-Acetyl-D-glucosamine1-phosphate <=> PPi + UDP-N-acetyl-D-galactosamine  (cytosol)

66. UDP-N-acetyl-D-galactosamine pyrophosphohydrolase (periplasm), EC 3.6.1.45
   H2O + UDP-N-acetyl-D-galactosamine => UMP + N-Acetyl-D-galactosamine 1-phosphate  (cytosol)

67. UDPMurAc(oyl-L-Ala-D-gamma-Glu-L-Lys-D-Ala-D-Ala):undecaprenyl-, EC 2.7.8.13
   Undecaprenylphosphate + UDP-N-acetylmuramoyl-L-alanyl-D-glutamyl-L-lysyl-D-alanyl-D-alanine <=> UMP + N-acetylmuramoyl-L-alanyl-D-glutamyl-L-lysyl-D-alanyl-D-alanine-diphosphoundecaprenol  (cytosol)

68. UDP-N-acetylglucosamine-N-acetylmuramyl-(pentapeptide)pyrophosphoryl-undecaprenol N-acetylglucosamine transferase, EC 2.4.1.227
   UDP-N-acetylglucosamine + N-acetylmuramoyl-L-alanyl-D-glutamyl-L-lysyl-D-alanyl-D-alanine-diphosphoundecaprenol <=> UDP + Undecaprenyl-diphospho-N-acetylmuramoyl-(N-acetylglucosamine)-L-alanyl-D-glutamyl-L-lysyl-D-alanyl-D-alanine  (cytosol)

69. Undecaprenyl-diphospho-N-acetylmuramoyl-(N-acetylglucosamine)-, EC 6.3.1.2
   ATP + NH3 + Undecaprenyl-diphospho-N-acetylmuramoyl-(N-acetylglucosamine)-L-alanyl-D-glutamyl-L-lysyl-D-alanyl-D-alanine => ADP + Phosphate + H+ + Undecaprenyl-diphospho-N-acetylmuramoyl-(N-acetylglucosamine)-L-alanyl-D-glutaminyl-L-lysyl-D-alanyl-D-alanine  (cytosol)

70. mevalonate kinase (utp), EC 2.7.1.36
   UTP + Mevalonic acid => UDP + 5-phosphomevalonate  (cytosol)

71. CTP:D-fructose-6-phosphate 1-phosphotransferase, EC 2.7.1.11
   CTP + D-fructose-6-phosphate => CDP + D-fructose-1,6-bisphosphate  (cytosol)

72. CTP:Sedoheptulose 7-phosphate 1-phosphotransferase, EC 2.7.1.11
   CTP + Sedoheptulose7-phosphate => CDP + Sedoheptulose 1,7-bisphosphate  (cytosol)

73. CDP-diacylglycerol synthetase (n-C12:0), EC 2.7.7.41
   CTP + 1,2-didodecanoyl-sn-glycerol 3-phosphate <=> PPi + CDP-1,2-didodecanoylglycerol  (cytosol)

74. Phosphatidylserine syntase (n-C12:0), EC 2.7.8.8
   L-Serine + CDP-1,2-didodecanoylglycerol => CMP + H+ + phosphatidylserine didodecanoyl  (cytosol)

75. Phosphatidylserine decarboxylase (n-C12:0), EC 4.1.1.65
   2 H+ + phosphatidylserine didodecanoyl <=> CO2 + phosphatidylethanolamine didodecanoyl  (cytosol)

76. Phospholipase A1 (phosphatidylethanolamine, n-C12:0) (periplasm), EC 3.1.1.32
   H2O + phosphatidylethanolamine didodecanoyl => H+ + ddca + 2-Acyl-sn-glycero-3-phosphoethanolamine dodecanoyl  (cytosol)

77. fatty-acid-CoA ligase (dodecanoate transport via vectoral Co-A coupling), EC 6.2.1.3
   ATP + CoA + H+ + ddca => PPi + AMP + Lauroyl-CoA  (cytosol)

78. CDP-diacylglycerol synthetase (n-C14:0), EC 2.7.7.41
   CTP + 1,2-ditetradecanoyl-sn-glycerol 3-phosphate <=> PPi + CDP-1,2-ditetradecanoylglycerol  (cytosol)

79. Phosphatidylserine syntase (n-C14:0), EC 2.7.8.8
   L-Serine + CDP-1,2-ditetradecanoylglycerol => CMP + H+ + phosphatidylserine ditetradecanoyl  (cytosol)

80. Phosphatidylserine decarboxylase (n-C14:0), EC 4.1.1.65
   2 H+ + phosphatidylserine ditetradecanoyl <=> CO2 + phosphatidylethanolamine ditetradecanoyl  (cytosol)

81. Phospholipase A1 (phosphatidylethanolamine, n-C14:0) (periplasm), EC 3.1.1.32
   H2O + phosphatidylethanolamine ditetradecanoyl => H+ + Myristic acid + 2-Acyl-sn-glycero-3-phosphoethanolamine tetradecanoyl  (cytosol)

82. CDP-diacylglycerol synthetase (n-C14:1), EC 2.7.7.41
   CTP + 1,2-ditetradec-7-enoyl-sn-glycerol 3-phosphate <=> PPi + CDP-1,2-ditetradec-7-enoylglycerol  (cytosol)

83. Phosphatidylserine syntase (n-C14:1), EC 2.7.8.8
   L-Serine + CDP-1,2-ditetradec-7-enoylglycerol => CMP + H+ + phosphatidylserine ditetradec-7-enoyl  (cytosol)

84. Phosphatidylserine decarboxylase (n-C14:1), EC 4.1.1.65
   2 H+ + phosphatidylserine ditetradec-7-enoyl <=> CO2 + phosphatidylethanolamine ditetradec-7-enoyl  (cytosol)

85. Phospholipase A1 (phosphatidylethanolamine, n-C14:1) (periplasm), EC 3.1.1.32
   H2O + phosphatidylethanolamine ditetradec-7-enoyl => H+ + tetradecenoate + 2-Acyl-sn-glycero-3-phosphoethanolamine tetradec-7-enoyl  (cytosol)

86. fatty-acid-CoA ligase (tetradecenoate transport via vectoral Co-A coupling), EC 6.2.1.3
   ATP + CoA + H+ + tetradecenoate => PPi + AMP + Tetradecenoyl-CoA  (cytosol)

87. CDP-diacylglycerol synthetase (n-C16:0), EC 2.7.7.41
   CTP + 1,2-dihexadecanoyl-sn-glycerol 3-phosphate <=> PPi + CDP-1,2-dihexadecanoylglycerol  (cytosol)

88. Phosphatidylserine syntase (n-C16:0), EC 2.7.8.8
   L-Serine + CDP-1,2-dihexadecanoylglycerol => CMP + H+ + phosphatidylserine dihexadecanoyl  (cytosol)

89. Phosphatidylserine decarboxylase (n-C16:0), EC 4.1.1.65
   2 H+ + phosphatidylserine dihexadecanoyl <=> CO2 + phosphatidylethanolamine dihexadecanoyl  (cytosol)

90. Phospholipase A1 (phosphatidylethanolamine, n-C16:0) (periplasm), EC 3.1.1.32
   H2O + phosphatidylethanolamine dihexadecanoyl => H+ + Palmitate + 2-Acyl-sn-glycero-3-phosphoethanolamine (n-C16:0)  (cytosol)

91. CDP-diacylglycerol synthetase (n-C16:1), EC 2.7.7.41
   CTP + 1,2-dihexadec-9-enoyl-sn-glycerol 3-phosphate <=> PPi + CDP-1,2-dihexadec-9-enoylglycerol  (cytosol)

92. Phosphatidylserine syntase (n-C16:1), EC 2.7.8.8
   L-Serine + CDP-1,2-dihexadec-9-enoylglycerol => CMP + H+ + phosphatidylserine dihexadec-9-enoyl  (cytosol)

93. Phosphatidylserine decarboxylase (n-C16:1), EC 4.1.1.65
   2 H+ + phosphatidylserine dihexadec-9-enoyl <=> CO2 + phosphatidylethanolamine dihexadec-9enoyl  (cytosol)

94. cyclopropane fatty acid synthase (Phosphatidylethanolamine, n-C16:0), EC 2.1.1.79
   2 S-Adenosyl-L-methionine + phosphatidylethanolamine dihexadec-9enoyl => 2 S-Adenosyl-homocysteine + 3 H+ + cyclopropane phosphatidylethanolamine dihexadec-9,10-cyclo-anoyl  (cytosol)

95. Phospholipase A1 (phosphatidylethanolamine, n-C16:1) (periplasm), EC 3.1.1.32
   H2O + phosphatidylethanolamine dihexadec-9enoyl => H+ + hexadecenoate + 2-Acyl-sn-glycero-3-phosphoethanolamine hexadec-9-enoyl  (cytosol)

96. fatty-acid-CoA ligase (hexadecenoate transport via vectoral Co-A coupling), EC 6.2.1.3
   ATP + CoA + H+ + hexadecenoate => PPi + AMP + Hexadecenoyl-CoA  (cytosol)

97. CDP-diacylglycerol synthetase (n-C18:0), EC 2.7.7.41
   CTP + 1,2-dioctadecanoyl-sn-glycerol 3-phosphate <=> PPi + CDP-1,2-dioctadecanoylglycerol  (cytosol)

98. Phosphatidylserine syntase (n-C18:0), EC 2.7.8.8
   L-Serine + CDP-1,2-dioctadecanoylglycerol => CMP + H+ + phosphatidylserine dioctadecanoyl  (cytosol)

99. Phosphatidylserine decarboxylase (n-C18:0), EC 4.1.1.65
   2 H+ + phosphatidylserine dioctadecanoyl <=> CO2 + phosphatidylethanolamine dioctadecanoyl  (cytosol)

100. Phospholipase A1 (phosphatidylethanolamine, n-C18:0) (periplasm), EC 3.1.1.32
   H2O + phosphatidylethanolamine dioctadecanoyl => H+ + ocdca + 2-Acyl-sn-glycero-3-phosphoethanolamine (n-C18:0)  (cytosol)

101. fatty-acid-CoA ligase (octadecanoate transport via vectoral Co-A coupling), EC 6.2.1.3
   ATP + CoA + H+ + ocdca => PPi + AMP + strcoa  (cytosol)

102. G3POA_BS, EC 2.3.1.15
   Glycerol-3-phosphate + 0.1 Palmitoyl-CoA + 0.03 strcoa + 0.03 Myristoyl-CoA + 0.07 fa11coa + 0.17 fa12coa + 0.01 fa1coa + 0.2 fa3coa + 0.34 fa4coa + 0.05 fa6coa <=> CoA + 0.01 1ag3p_BS  (cytosol)

103. glycerol-3-phosphate O-acyltransferase, EC 2.3.1.15
   Glycerol-3-phosphate + 0.1 Palmitoyl-CoA + 0.03 strcoa + 0.03 Myristoyl-CoA + 0.07 Iso-C17:0 CoA + 0.17 Anteiso-C17:0 CoA + 0.01 Iso-C14:0 CoA + 0.2 Iso-C15:0 CoA + 0.34 Anteiso-C15:0 CoA + 0.05 Iso-C16:0 CoA <=> CoA + 0.01 1ag3p_BS  (cytosol)

104. stearoyl-1-acylglycerol-3-phosphate O-acyltransferase, EC 2.3.1.51
   strcoa + 1-octadecanoyl-sn-glycerol 3-phosphate => CoA + 1,2-dioctadecanoyl-sn-glycerol 3-phosphate  (cytosol)

105. Phospholipase A1 (phosphatidate, n-C18:0) (periplasm), EC 3.1.1.32
   H2O + 1,2-dioctadecanoyl-sn-glycerol 3-phosphate => H+ + ocdca + 2-octadecanoyl-sn-glycerol 3-phosphate  (cytosol)

106. CDP-diacylglycerol synthetase (n-C18:1), EC 2.7.7.41
   CTP + 1,2-dioctadec-11-enoyl-sn-glycerol 3-phosphate <=> PPi + CDP-1,2-dioctadec-11-enoylglycerol  (cytosol)

107. Phosphatidylserine syntase (n-C18:1), EC 2.7.8.8
   L-Serine + CDP-1,2-dioctadec-11-enoylglycerol => CMP + H+ + phosphatidylserine dioctadec-11-enoyl  (cytosol)

108. Phosphatidylserine decarboxylase (n-C18:1), EC 4.1.1.65
   2 H+ + phosphatidylserine dioctadec-11-enoyl <=> CO2 + phosphatidylethanolamine dioctadec-11-enoyl  (cytosol)

109. cyclopropane fatty acid synthase (Phosphatidylethanolamine, n-C18:0), EC 2.1.1.79
   2 S-Adenosyl-L-methionine + phosphatidylethanolamine dioctadec-11-enoyl => 2 S-Adenosyl-homocysteine + 3 H+ + cyclopropane phosphatidylethanolamine dioctadec-11,12-cyclo-anoyl  (cytosol)

110. Phospholipase A1 (phosphatidylethanolamine, n-C18:1) (periplasm), EC 3.1.1.32
   H2O + phosphatidylethanolamine dioctadec-11-enoyl => H+ + octadecenoate + 2-Acyl-sn-glycero-3-phosphoethanolamine octadec-11-enoyl  (cytosol)

111. fatty-acid-CoA ligase (octadecenoate transport via vectoral Co-A coupling), EC 6.2.1.3
   ATP + CoA + H+ + octadecenoate => PPi + AMP + Octadecenoyl-CoA  (cytosol)

112. ribonucleoside-triphosphate reductase (CTP) (flavodoxin)
   CTP + flavodoxin (reduced) <=> H2O + dCTP + flavodoxin (oxidized)  (cytosol)

113. flavodoxin reductase (NADPH), EC 1.18.1.2
   NADPH + H+ + flavodoxin (oxidized) <=> NADP + flavodoxin (reduced)  (cytosol)

114. ribonucleoside-triphosphate reductase (ATP) (flavodoxin)
   ATP + flavodoxin (reduced) <=> H2O + dATP + flavodoxin (oxidized)  (cytosol)

115. rxn90003, EC 2.7.2.3
   H+ + dATP + 3-Phosphoglycerate <=> dADP + 1,3-Bisphospho-D-glycerate  (cytosol)

116. rxn90002, EC 2.7.2.3
   H+ + 3-Phosphoglycerate + dGTP <=> 1,3-Bisphospho-D-glycerate + dGDP  (cytosol)

117. phosphopantothenate-cysteine ligase, EC 6.3.2.5
   CTP + L-Cysteine + 4-phosphopantothenate => Phosphate + H+ + CDP + (R)-4'-Phosphopantothenoyl-L-cysteine  (cytosol)

118. isoheptadecanoyl-phosphatidate cytidylyltransferase, EC 2.7.7.41
   CTP + 1,2-diisoheptadecanoyl-sn-glycerol 3-phosphate <=> PPi + CDP-1,2-diisoheptadecanoylglycerol  (cytosol)

119. isoheptadecanoyl-CDPdiacylglycerol-serine O-phosphatidyltransferase, EC 2.7.8.8
   L-Serine + CDP-1,2-diisoheptadecanoylglycerol => CMP + H+ + Diisoheptadecanoylphosphatidylserine  (cytosol)

120. anteisoheptadecanoyl-phosphatidate cytidylyltransferase, EC 2.7.7.41
   CTP + 1,2-dianteisoheptadecanoyl-sn-glycerol 3-phosphate <=> PPi + CDP-1,2-dianteisoheptadecanoylglycerol  (cytosol)

121. anteisoheptadecanoyl-CDPdiacylglycerol-serine O-phosphatidyltransferase, EC 2.7.8.8
   L-Serine + CDP-1,2-dianteisoheptadecanoylglycerol => CMP + H+ + Dianteisoheptadecanoylphosphatidylserine  (cytosol)

122. isotetradecanoyl-phosphatidate cytidylyltransferase, EC 2.7.7.41
   CTP + 1,2-diisotetradecanoyl-sn-glycerol 3-phosphate <=> PPi + CDP-1,2-diisotetradecanoylglycerol  (cytosol)

123. isotetradecanoyl-CDPdiacylglycerol-serine O-phosphatidyltransferase, EC 2.7.8.8
   L-Serine + CDP-1,2-diisotetradecanoylglycerol => CMP + H+ + Diisotetradecanoylphosphatidylserine  (cytosol)

124. isopentadecanoyl-phosphatidate cytidylyltransferase, EC 2.7.7.41
   CTP + 1,2-diisopentadecanoyl-sn-glycerol 3-phosphate <=> PPi + CDP-1,2-diisopentadecanoylglycerol  (cytosol)

125. isopentadecanoyl-CDPdiacylglycerol-serine O-phosphatidyltransferase, EC 2.7.8.8
   L-Serine + CDP-1,2-diisopentadecanoylglycerol => CMP + H+ + Diisopentadecanoylphosphatidylserine  (cytosol)

126. anteisopentadecanoyl-phosphatidate cytidylyltransferase, EC 2.7.7.41
   CTP + 1,2-dianteisopentadecanoyl-sn-glycerol 3-phosphate <=> PPi + CDP-1,2-dianteisopentadecanoylglycerol  (cytosol)

127. anteisopentadecanoyl-CDPdiacylglycerol-serine O-phosphatidyltransferase, EC 2.7.8.8
   L-Serine + CDP-1,2-dianteisopentadecanoylglycerol => CMP + H+ + Dianteisopentadecanoylphosphatidylserine  (cytosol)

128. isohexadecanoyl-phosphatidate cytidylyltransferase, EC 2.7.7.41
   CTP + 1,2-diisohexadecanoyl-sn-glycerol 3-phosphate <=> PPi + CDP-1,2-diisohexadecanoylglycerol  (cytosol)

129. isohexadecanoyl-CDPdiacylglycerol-serine O-phosphatidyltransferase, EC 2.7.8.8
   L-Serine + CDP-1,2-diisohexadecanoylglycerol => CMP + H+ + Diisohexadecanoylphosphatidylserine  (cytosol)

130. Acetyl-CoA:glycine C-acetyltransferase, EC 2.3.1.29
   CoA + 2-Amino-acetoacetate => Acetyl-CoA + Glycine  (cytosol)

131. thiazole phosphate synthesis (xylulose 5-phosphate), yeast-specific
   Glycine + H+ + L-Cysteine + D-Xylulose5-phosphate + O-Acetyl-L-homoserine => 3 H2O + CO2 + NH3 + Pyruvate + Acetate + GABA + 4-Methyl-5--2-phosphoethyl-thiazole  (cytosol)

132. D-Glucose-6-phosphate ketol-isomerase, EC 5.3.1.9
   D-glucose-6-phosphate <=> D-fructose-6-phosphate  (cytosol)

133. Pyrophosphate:D-fructose-6-phosphate 1-phosphotransferase, EC 2.7.1.90
   PPi + D-fructose-6-phosphate => Phosphate + H+ + D-fructose-1,6-bisphosphate  (cytosol)

134. Glycerophosphodiester glycerophosphohydrolase, EC 3.1.4.46
   H2O + Glycerophosphodiester => Alcohol + Glycerol-3-phosphate  (cytosol)

135. thiol-containing-reductant:hydroperoxide oxidoreductase, EC 1.11.1.15
   H2O + Alcohol + R-S-S-R => 2 RSH + ROOH  (cytosol)

136. thiol-containing-reductant:hydroperoxide oxidoreductase, EC 1.11.1.15
   2 RSH + ROOH <=> H2O + ROH + R-S-S-R  (cytosol)

137. glycerol-3-phosphate acyltransferase (C12:0), EC 2.3.1.15
   Glycerol-3-phosphate + Dodecanoyl-ACP => ACP + 1-dodecanoyl-sn-glycerol 3-phosphate  (cytosol)

138. tetradecanoyl-ACP:[acyl-carrier-protein] transferase, EC 2.3.1.1
   CoA + Myristoyl-ACP <=> Myristoyl-CoA + ACP  (cytosol)

139. myristoyl-glycerol-3-phosphate O-acyltransferase, EC 2.3.1.15
   Glycerol-3-phosphate + Myristoyl-CoA => CoA + 1-tetradecanoyl-sn-glycerol 3-phosphate  (cytosol)

140. 1-tetradecanoyl-sn-glycerol 3-phosphate O-acyltransferase (n-C14:0), EC 2.3.1.51
   Myristoyl-ACP + 1-tetradecanoyl-sn-glycerol 3-phosphate => ACP + 1,2-ditetradecanoyl-sn-glycerol 3-phosphate  (cytosol)

141. 1-tetradec-7-enoyl-sn-glycerol 3-phosphate O-acyltransferase (n-C14:1), EC 2.3.1.51
   Tetradecenoyl-ACP + 1-tetradec-7-enoyl-sn-glycerol 3-phosphate <=> ACP + 1,2-ditetradec-7-enoyl-sn-glycerol 3-phosphate  (cytosol)

142. 1-octadec-7-enoyl-sn-glycerol 3-phosphate O-acyltransferase (n-C18:1), EC 2.3.1.51
   Octadecenoyl-ACP + 1-octadec-11-enoyl-sn-glycerol 3-phosphate <=> ACP + 1,2-dioctadec-11-enoyl-sn-glycerol 3-phosphate  (cytosol)

143. glycerol-3-phosphate acyltransferase (C14:1), EC 2.3.1.15
   Glycerol-3-phosphate + Tetradecenoyl-ACP <=> ACP + 1-tetradec-7-enoyl-sn-glycerol 3-phosphate  (cytosol)

144. glycerol-3-phosphate acyltransferase (C18:1), EC 2.3.1.15
   Glycerol-3-phosphate + Octadecenoyl-ACP <=> ACP + 1-octadec-11-enoyl-sn-glycerol 3-phosphate  (cytosol)

145. Phospholipase A1 (phosphatidate, n-C18:1) (periplasm), EC 3.1.1.32
   H2O + 1,2-dioctadec-11-enoyl-sn-glycerol 3-phosphate => H+ + octadecenoate + 2-octadec-11-enoyl-sn-glycerol 3-phosphate  (cytosol)

146. Phospholipase A1 (phosphatidate, n-C14:1) (periplasm), EC 3.1.1.32
   H2O + 1,2-ditetradec-7-enoyl-sn-glycerol 3-phosphate => H+ + tetradecenoate + 2-tetradec-7-enoyl-sn-glycerol 3-phosphate  (cytosol)

147. Phospholipase A1 (phosphatidate, n-C14:0) (periplasm), EC 3.1.1.32
   H2O + 1,2-ditetradecanoyl-sn-glycerol 3-phosphate => H+ + Myristic acid + 2-tetradecanoyl-sn-glycerol 3-phosphate  (cytosol)

148. myristoyl-1-acylglycerol-3-phosphate O-acyltransferase, EC 2.3.1.51
   Myristoyl-CoA + 1-tetradecanoyl-sn-glycerol 3-phosphate => CoA + 1,2-ditetradecanoyl-sn-glycerol 3-phosphate  (cytosol)

149. 1-tetradecanoyl-sn-glycerol 3-phosphate O-acyltransferase (n-C12:0), EC 2.3.1.51
   Dodecanoyl-ACP + 1-dodecanoyl-sn-glycerol 3-phosphate => ACP + 1,2-didodecanoyl-sn-glycerol 3-phosphate  (cytosol)

150. Phospholipase A1 (phosphatidate, n-C12:0) (periplasm), EC 3.1.1.32
   H2O + 1,2-didodecanoyl-sn-glycerol 3-phosphate => H+ + ddca + 2-dodecanoyl-sn-glycerol 3-phosphate  (cytosol)

151. glycerol-3-phosphate acyltransferase (C14:0), EC 2.3.1.15
   Glycerol-3-phosphate + Myristoyl-ACP => ACP + 1-tetradecanoyl-sn-glycerol 3-phosphate  (cytosol)

152. glycerol-3-phosphate acyltransferase (C16:0), EC 2.3.1.15
   Glycerol-3-phosphate + Palmitoyl-ACP => ACP + 1-hexadecanoyl-sn-glycerol 3-phosphate  (cytosol)

153. 1-hexadecanoyl-sn-glycerol 3-phosphate O-acyltransferase (n-C16:0), EC 2.3.1.51
   Palmitoyl-ACP + 1-hexadecanoyl-sn-glycerol 3-phosphate => ACP + 1,2-dihexadecanoyl-sn-glycerol 3-phosphate  (cytosol)

154. Phospholipase A1 (phosphatidate, n-C16:0) (periplasm), EC 3.1.1.32
   H2O + 1,2-dihexadecanoyl-sn-glycerol 3-phosphate => H+ + Palmitate + 2-hexadecanoyl-sn-glycerol 3-phosphate  (cytosol)

155. palmitoyl-1-acylglycerol-3-phosphate O-acyltransferase, EC 2.3.1.51
   Palmitoyl-CoA + 1-hexadecanoyl-sn-glycerol 3-phosphate => CoA + 1,2-dihexadecanoyl-sn-glycerol 3-phosphate  (cytosol)

156. glycerol-3-phosphate acyltransferase (C16:1), EC 2.3.1.15
   Glycerol-3-phosphate + Hexadecenoyl-ACP => ACP + 1-hexadec-9-enoyl-sn-glycerol 3-phosphate  (cytosol)

157. 1-hexadec-7-enoyl-sn-glycerol 3-phosphate O-acyltransferase (n-C16:1), EC 2.3.1.51
   Hexadecenoyl-ACP + 1-hexadec-9-enoyl-sn-glycerol 3-phosphate => ACP + 1,2-dihexadec-9-enoyl-sn-glycerol 3-phosphate  (cytosol)

158. Phospholipase A1 (phosphatidate, n-C16:1) (periplasm), EC 3.1.1.32
   H2O + 1,2-dihexadec-9-enoyl-sn-glycerol 3-phosphate => H+ + hexadecenoate + 2-hexadec-9-enoyl-sn-glycerol 3-phosphate  (cytosol)

159. glycerol-3-phosphate acyltransferase (C18:0), EC 2.3.1.15
   Glycerol-3-phosphate + Octadecanoyl-ACP => ACP + 1-octadecanoyl-sn-glycerol 3-phosphate  (cytosol)

160. 1-octadecanoyl-sn-glycerol 3-phosphate O-acyltransferase (n-C18:0), EC 2.3.1.51
   Octadecanoyl-ACP + 1-octadecanoyl-sn-glycerol 3-phosphate => ACP + 1,2-dioctadecanoyl-sn-glycerol 3-phosphate  (cytosol)

161. palmitoyl-glycerol-3-phosphate O-acyltransferase, EC 2.3.1.15
   Glycerol-3-phosphate + Palmitoyl-CoA => CoA + 1-hexadecanoyl-sn-glycerol 3-phosphate  (cytosol)

162. isoheptadecanoyl-glycerol-3-phosphate O-acyltransferase, EC 2.3.1.15
   Glycerol-3-phosphate + fa11coa => CoA + 1-isoheptadecanoyl-sn-glycerol 3-phosphate  (cytosol)

163. isoheptadecanoyl-1-acylglycerol-3-phosphate O-acyltransferase, EC 2.3.1.51
   fa11coa + 1-isoheptadecanoyl-sn-glycerol 3-phosphate => CoA + 1,2-diisoheptadecanoyl-sn-glycerol 3-phosphate  (cytosol)

164. anteisoheptadecanoyl-glycerol-3-phosphate O-acyltransferase, EC 2.3.1.15
   Glycerol-3-phosphate + fa12coa => CoA + 1-anteisoheptadecanoyl-sn-glycerol 3-phosphate  (cytosol)

165. anteisoheptadecanoyl-1-acylglycerol-3-phosphate O-acyltransferase, EC 2.3.1.51
   fa12coa + 1-anteisoheptadecanoyl-sn-glycerol 3-phosphate => CoA + 1,2-dianteisoheptadecanoyl-sn-glycerol 3-phosphate  (cytosol)

166. isotetradecanoyl-glycerol-3-phosphate O-acyltransferase, EC 2.3.1.15
   Glycerol-3-phosphate + fa1coa => CoA + 1-isotetradecanoyl-sn-glycerol 3-phosphate  (cytosol)

167. isotetradecanoyl-1-acylglycerol-3-phosphate O-acyltransferase, EC 2.3.1.51
   fa1coa + 1-isotetradecanoyl-sn-glycerol 3-phosphate => CoA + 1,2-diisotetradecanoyl-sn-glycerol 3-phosphate  (cytosol)

168. isopentadecanoyl-glycerol-3-phosphate O-acyltransferase, EC 2.3.1.15
   Glycerol-3-phosphate + fa3coa => CoA + 1-isopentadecanoyl-sn-glycerol 3-phosphate  (cytosol)

169. isopentadecanoyl-1-acylglycerol-3-phosphate O-acyltransferase, EC 2.3.1.51
   fa3coa + 1-isopentadecanoyl-sn-glycerol 3-phosphate => CoA + 1,2-diisopentadecanoyl-sn-glycerol 3-phosphate  (cytosol)

170. anteisopentadecanoyl-glycerol-3-phosphate O-acyltransferase, EC 2.3.1.15
   Glycerol-3-phosphate + fa4coa => CoA + 1-anteisopentadecanoyl-sn-glycerol 3-phosphate  (cytosol)

171. anteisopentadecanoyl-1-acylglycerol-3-phosphate O-acyltransferase, EC 2.3.1.51
   fa4coa + 1-anteisopentadecanoyl-sn-glycerol 3-phosphate => CoA + 1,2-dianteisopentadecanoyl-sn-glycerol 3-phosphate  (cytosol)

172. isohexadecanoyl-glycerol-3-phosphate O-acyltransferase, EC 2.3.1.15
   Glycerol-3-phosphate + fa6coa => CoA + 1-isohexadecanoyl-sn-glycerol 3-phosphate  (cytosol)

173. isohexadecanoyl-1-acylglycerol-3-phosphate O-acyltransferase, EC 2.3.1.51
   fa6coa + 1-isohexadecanoyl-sn-glycerol 3-phosphate => CoA + 1,2-diisohexadecanoyl-sn-glycerol 3-phosphate  (cytosol)

174. Glycerone phosphate phosphohydrolase (alkaline optimum), EC 3.1.3.1
   H2O + Glycerone-phosphate => Phosphate + H+ + Glycerone  (cytosol)

175. Dethiobiotin:sulfur sulfurtransferase, EC 2.8.1.6
   2 S + Dethiobiotin => BIOT + H2S  (cytosol)

176. Biotin:apo-[acetyl-CoA:carbondioxide ligase (ADP-forming)] ligase, EC 6.3.4.15
   ATP + H+ + BIOT + Apo-[acetyl-CoA carboxylase] => PPi + AMP + Holo-[acetyl-CoA carboxylase]  (cytosol)

177. sn-Glycero-3-phospho-1-inositol glycerophosphohydrolase, EC 3.1.4.44, 3.1.4.46
   H2O + sn-glycero-3-Phospho-1-inositol => Glycerol-3-phosphate + L-Inositol  (cytosol)

178. S-(5-deoxy-D-ribos-5-yl)-L-homocysteine homocysteine-lyase, EC 4.4.1.21
   H2O + S-Ribosylhomocysteine => D-Ribose + Homocysteine  (cytosol)

179. N-D-ribosylpurine ribohydrolase, EC 3.2.2.1
   H2O + Nebularine <=> D-Ribose + Purine  (cytosol)

180. Purine nucleoside:orthophosphate ribosyltransferase, EC 2.4.2.1
   Phosphate + H+ + Nebularine <=> Purine + Ribose 1-phosphate  (cytosol)

181. Lactose 6-phosphate galactohydrolase, EC 3.2.1.23
   H2O + Lactose-6-phosphate => Phosphate + H+ + LACT  (cytosol)

182. Lactose galactohydrolase, EC 3.2.1.108, 3.2.1.23
   H2O + LACT => D-Glucose + Galactose  (cytosol)

183. Amylomaltase (maltohexaose), EC 2.4.1.25
   Maltose + Maltohexaose <=> D-Glucose + Maltoheptaose  (cytosol)

184. Glucokinase, EC 2.7.1.2
   ATP + D-Glucose => ADP + beta-D-Glucose 6-phosphate  (cytosol)

185. beta-glucosidase (methyl-alpha-D-glucoside), EC 3.2.1.21
   H2O + alpha-Methyl-D-glucoside <=> D-Glucose + Methanol  (cytosol)

186. beta-glucosidase, EC 3.2.1.21
   H2O + beta-Methylglucoside <=> D-Glucose + Methanol  (cytosol)

187. Protein-L-glutamate-O4-methyl-ester acylhydrolase, EC 3.1.1.61
   H2O + Protein glutamate methyl ester <=> H+ + Methanol + Protein glutamate  (cytosol)

188. S-Adenosyl-L-methionine:protein-L-glutamate O-methyltransferase, EC 2.1.1.80
   S-Adenosyl-L-methionine + Protein glutamate => S-Adenosyl-homocysteine + Protein glutamate methyl ester  (cytosol)

189. aldose-1-epimerase, EC 5.1.3.3
   beta D-Galactose <=> Galactose  (cytosol)

190. N-Acyl-O-acetylneuraminate O-acetylesterase, EC 3.1.1.53
   H2O + N-Acetyl-O-acetylneuraminate => Acetate + H+ + Neu5Ac  (cytosol)

191. succinyl-CoA:3-hydroxy-3-methylglutarate CoA-transferase, EC 2.8.3.13
   Succinyl-CoA + Meglutol <=> Succinate + HMG-CoA  (cytosol)

192. O-Succinyl-L-homoserine succinate-lyase (adding cysteine), EC 2.5.1.48, 4.2.99.9
   Succinate + Cystathionine <=> L-Cysteine + O-Succinyl-L-homoserine  (cytosol)

193. ATP:streptomycin 3''-adenylyltransferase, EC 2.7.7.47
   ATP + Streptomycin => PPi + 3''-Adenylylstreptomycin  (cytosol)

194. Shikimate:NADP+ 5-oxidoreductase, EC 1.1.1.25
   NADPH + H+ + 5-Dehydroshikimate => NADP + Shikimate  (cytosol)

195. D-O-Phosphoserine phosphohydrolase, EC 3.1.3.3
   H2O + D-O-Phosphoserine => Phosphate + H+ + D-Serine  (cytosol)

196. 2-Propyn-1-al:NAD+ oxidoreductase, EC 1.2.1.3
   H2O + NAD + 2-Propyn-1-al => NADH + 2 H+ + Propynoate  (cytosol)

197. dTDPglucose 4-epimerase, EC 5.1.3.2
   dTDPglucose <=> dTDP-galactose  (cytosol)

198. 2-Acetolactate methylmutase, EC 5.4.99.3, 1.1.1.86
   2-Oxo-3-hydroxyisovalerate => ALCTT  (cytosol)

199. 3'-Ribonucleotide phosphohydrolase, EC 3.1.3.6
   H2O + 3'-Ribonucleotide => Phosphate + H+ + Ribonucleoside  (cytosol)

200. (2R,3S)-2,3-dimethylmalate hydro-lyase (dimethylmaleate-forming), EC 4.2.1.85
   (2R,3S)-2,3-Dimethylmalate <=> H2O + Dimethylmaleic acid  (cytosol)

201. Nucleoside-2',3'-cyclic-phosphate 3'-nucleotidohydrolase, EC 3.1.4.16
   H2O + 2',3'-Cyclic nucleotide => Nucleoside 3'-phosphate  (cytosol)

202. Galactosylglycerol galactohydrolase, EC 3.2.1.23
   H2O + Galactosylglycerol => Glycerol + Galactose  (cytosol)

203. (S,S)-Butane-2,3-diol:NAD+ oxidoreductase, EC 1.1.1.76
   NAD + (S,S)-2,3-Butanediol <=> NADH + H+ + (S)-Acetoin  (cytosol)

204. N-Acetylmuramoyl-Ala amidohydrolase, EC 3.5.1.28
   H2O + N-Acetylmuramoyl-Ala <=> L-Alanine + N-Acetyl-D-muramoate  (cytosol)